Pathway: Sphingolipid metabolism - Chryseobacterium joostei
KEGG pathway cjt00600
Organism: Chryseobacterium joostei (Prokaryotes > Bacteria > Bacteroidota > Chryseobacterium)
Projected from a reference pathway through KEGG orthologs, so not all of it need apply to this organism.
Class: Metabolism > Lipid metabolism

## Reactions
  Glucosylceramide => N-Acylsphingosine. Glucosylceramide + H2O <=> D-Glucose + N-Acylsphingosine (R01498, EC 3.2.1.45). Catalysed by glucosylceramidase: EG359_01475, EG359_01480.
  Gangliotriaosylceramide-II3 sulfate => Lactosylceramide sulfate. Gangliotriaosylceramide-II3 sulfate + H2O <=> Lactosylceramide sulfate + N-Acetyl-D-galactosamine (R12963, EC 3.2.1.52). Catalysed by hexosaminidase: EG359_21825.
  Globoside => alpha-D-Galactosyl-(1->4)-beta-D-galactosyl-(1->4)-beta-D-glucosyl-(1<->1)-ceramide. alpha-D-Galactosyl-(1->4)-beta-D-galactosyl-(1->4)-beta-D-glucosyl-(1<->1)-ceramide + N-Acetyl-D-galactosamine <=> Globoside + H2O (R04184, EC 3.2.1.52). Catalysed by hexosaminidase: EG359_21825.
  N-Acetyl-D-galactosaminyl-(N-acetylneuraminyl)-D-galactosyl-D-glucosylceramide => GM3. N-Acetyl-D-galactosaminyl-(N-acetylneuraminyl)-D-galactosyl-D-glucosylceramide + H2O <=> GM3 + N-Acetyl-D-galactosamine (R04586, EC 3.2.1.52). Catalysed by hexosaminidase: EG359_21825.
  GA2 => Lactosylceramide. GA2 + H2O <=> Lactosylceramide + N-Acetyl-D-galactosamine (R03492, EC 3.2.1.52). Catalysed by hexosaminidase: EG359_21825.
  D-Glucosylsphingosine => Sphingosine. D-Glucosylsphingosine + H2O <=> D-Glucose + Sphingosine (R13178, EC 3.2.1.45). Catalysed by glucosylceramidase: EG359_01475, EG359_01480.

## Compounds on the reference map, across all species
L-Serine; Palmitoyl-CoA; N-Acylsphingosine; Sphingosine; Ethanolamine phosphate; Sphingomyelin; Sphinganine; Sphinganine 1-phosphate; Glucosylceramide; Lactosylceramide; Psychosine; Galactosylceramide; 3-Dehydrosphinganine; Ceramide 1-phosphate; D-Glucosylsphingosine; Globoside; Lactosylceramide sulfate; Sphingosyl-phosphocholine; GM3; alpha-D-Galactosyl-(1->4)-beta-D-galactosyl-(1->4)-beta-D-glucosyl-(1<->1)-ceramide; N-Acetyl-D-galactosaminyl-(N-acetylneuraminyl)-D-galactosyl-D-glucosylceramide; D-Galactosyl-N-acetyl-D-galactosaminyl-(N-acetylneuraminyl)-D-galactosyl-D-glucosylceramide; Ceramide 2-aminoethylphosphonate; Ceramide phosphoethanolamine; Sphingosine 1-phosphate; Sulfatide; Digalactosylceramide; Digalactosylceramide sulfate; GM4; GA2; GA1; Dihydroceramide; Phytosphingosine; Phytoceramide; Gangliotriaosylceramide-II3 sulfate

## Related pathways
  Glycine, serine and threonine metabolism
